# RNA processing > RNA surveillance > exosome complex > associated co-factor activities > exoribonuclease (RRP6L)

Organism: Coffea canephora
Source: MapMan bin assignment (PLAZA 5.0)

Genes assigned to this bin (3):
- Cc00_g10130
- Cc05_g04580
- Cc06_g17310

Identifier: 16.4.1.2.1
Parent bin: RNA processing > RNA surveillance > exosome complex > associated co-factor activities
